Organism: Carica papaya
Source: MapMan bin assignment (PLAZA 5.0)

Lytic vacuole receptor (3):
Cpa.g.sc106.56, Cpa.g.sc30.91, Cpa.g.sc86.60

Storage vacuole receptor (2):
Cpa.g.sc6.270 Cpa.g.sc66.32

Regulatory factor (4):
Cpa.g.sc49.97, Cpa.g.sc72.41, Cpa.g.sc23.92, Cpa.g.sc6.103

MapMan bin: Vesicle trafficking > post-Golgi trafficking > vacuolar protein sorting
Identifier: 22.3.3
Parent bin: Vesicle trafficking > post-Golgi trafficking
Child terms with annotated genes: Vesicle trafficking > post-Golgi trafficking > vacuolar protein sorting > lytic vacuole sorting receptor (VSR) (3); Vesicle trafficking > post-Golgi trafficking > vacuolar protein sorting > storage vacuole sorting receptor (RMR) (2); Vesicle trafficking > post-Golgi trafficking > vacuolar protein sorting > regulatory factor (COV1) (4)
